One subsystem of EMBL GEMs Desulfovibrio fairfieldensis CCUG 45958, a genome-scale metabolic model of Desulfovibrio fairfieldensis CCUG 45958: 45 reactions and 56 genes.
The model file names no subsystems; reactions are grouped by the subsystem or pathway that their identifiers have in BiGG, VMH, KEGG or MetaCyc, so a group may be only a fragment of its pathway.

1. S-Propane-1,2-diol facilitated transport
   (S)-Propane-1,2-diol [extracellular space] <-> (S)-Propane-1,2-diol [cytosol]

2. Lacaldehyde reductase (S-propane-1,2-diol forming), EC 1.1.1.77
   H+ + L-Lactaldehyde + Nicotinamide adenine dinucleotide - reduced <-> (S)-Propane-1,2-diol + Nicotinamide adenine dinucleotide  (cytosol)
   Genes: WP_062251234.1

3. 2hh24dd hydratase
   H2O + 2-Hydroxyhepta-2-4-dienedioate -> 2,4-Dihydroxyhept-2-enedioate  (cytosol)

4. 2,4-dihydroxyhept-2-ene-1,7-dioic acid aldolase, EC 4.1.2.52
   2,4-Dihydroxyhept-2-enedioate -> Pyruvate + Succinic semialdehyde  (cytosol)
   Genes: WP_062251281.1

5. Arabinose-5-phosphate isomerase, EC 5.3.1.13
   D-Ribulose 5-phosphate <-> D-Arabinose 5-phosphate  (cytosol)

6. Acetaldehyde:ferredoxin oxidoreductase
   Acetaldehyde + H2O + Ferredoxin (oxidized form 4:2) -> Acetate + 3 H+ + Ferredoxin (reduced form 4:2)  (cytosol)
   Genes: WP_008683267.1

7. Butyraldehyde:ferredoxin oxidoreductase
   Butanal + H2O + Ferredoxin (oxidized form 4:2) <-> Butyrate (n-C4:0) + 3 H+ + Ferredoxin (reduced form 4:2)  (cytosol)
   Genes: WP_008683267.1

8. Pyruvate synthase
   2-Oxobutanoate + Coenzyme A + Ferredoxin (oxidized form 4:2) <-> CO2 + H+ + Propanoyl-CoA + Ferredoxin (reduced form 4:2)  (cytosol)
   Genes: WP_062254412.1 and WP_062254418.1 and WP_062254420.1 and WP_062254422.1

9. 4-methyl-2-oxopentaoate dehydrogenase (ferredoxin)
   4-Methyl-2-oxopentanoate + Coenzyme A + Ferredoxin (oxidized form 4:2) <-> CO2 + H+ + Isovaleryl-CoA + Ferredoxin (reduced form 4:2)  (cytosol)
   Genes: WP_062254412.1 and WP_062254418.1 and WP_062254420.1 and WP_062254422.1

10. 3-methyl-2-oxobutanoate dehydrogenase (ferredoxin)
   3-Methyl-2-oxobutanoate + Coenzyme A + Ferredoxin (oxidized form 4:2) <-> CO2 + H+ + Isobutyryl-CoA + Ferredoxin (reduced form 4:2)  (cytosol)
   Genes: WP_062254412.1 and WP_062254418.1 and WP_062254420.1 and WP_062254422.1

11. 3-methyl-2-oxopentanoate dehydrogenase (ferredoxin)
   (S)-3-Methyl-2-oxopentanoate + Coenzyme A + Ferredoxin (oxidized form 4:2) <-> CO2 + H+ + 2-Methylbutanoyl-CoA + Ferredoxin (reduced form 4:2)  (cytosol)
   Genes: WP_062254412.1 and WP_062254418.1 and WP_062254420.1 and WP_062254422.1

12. Phosphate acetyltransferase, EC 2.3.1.8
   Phosphate + Propanoyl-CoA -> Coenzyme A + Propanoyl phosphate  (cytosol)
   Genes: WP_008682320.1

13. Propionate kinase, EC 2.7.2.15
   ADP + Propanoyl phosphate <-> ATP + Propionate (n-C3:0)  (cytosol)
   Genes: WP_062254617.1

14. Acetate-CoA ligase (ADP-forming), EC 6.2.1.13
   ATP + Coenzyme A + Propionate (n-C3:0) -> ADP + Phosphate + Propanoyl-CoA  (cytosol)
   Genes: WP_062253085.1

15. N-Acetylneuraminate lyase, EC 4.1.3.3
   N-Acetylneuraminate -> N-Acetyl-D-mannosamine + Pyruvate  (cytosol)

16. Alcohol dehydrogenase (methanol), EC 1.1.1.244
   Methanol + Nicotinamide adenine dinucleotide <-> Formaldehyde + H+ + Nicotinamide adenine dinucleotide - reduced  (cytosol)
   Genes: WP_008686067.1

17. Alcohol dehydrogenase (glycerol), EC 1.1.1.72
   D-Glyceraldehyde + H+ + Nicotinamide adenine dinucleotide - reduced <-> Glycerol + Nicotinamide adenine dinucleotide  (cytosol)
   Genes: WP_008685294.1

18. Glycerol dehydrogenase, EC 1.1.1.6
   Glycerol + Nicotinamide adenine dinucleotide -> Dihydroxyacetone + H+ + Nicotinamide adenine dinucleotide - reduced  (cytosol)
   Genes: WP_062253984.1

19. Glycerol kinase, EC 2.7.1.30
   ATP + Glycerol -> ADP + Glycerol 3-phosphate + H+  (cytosol)
   Genes: WP_062253328.1

20. Glycerol-3-phosphate dehydrogenase (NADP), EC 1.1.1.94
   Glycerol 3-phosphate + Nicotinamide adenine dinucleotide phosphate <-> Dihydroxyacetone phosphate + H+ + Nicotinamide adenine dinucleotide phosphate - reduced  (cytosol)
   Genes: WP_062253431.1

21. Alcohol dehydrogenase (butanol), EC 1.1.1, 1.1.1.-
   Nicotinamide adenine dinucleotide + Butanol <-> Butanal + H+ + Nicotinamide adenine dinucleotide - reduced  (cytosol)
   Genes: WP_008685294.1 or WP_062251764.1

22. Allantoate amidohydrolase, EC 3.5.3.9
   Allantoate + 2 H+ + 2 H2O -> CO2 + 2 Ammonium + (-)-Ureidoglycolate  (cytosol)

23. L-fucose isomerase, EC 5.3.1.3
   D Arabinose <-> D-Ribulose  (cytosol)
   Genes: WP_062252087.1

24. 3,5-cyclic-nucleotide phosphodiesterase
   H2O + Cyclic diguanosine monophosphate -> H+ + 5-Phosphoguanylyl(3->5)guanosine  (cytosol)
   Genes: WP_062252229.1 or WP_062252251.1 or WP_062252277.1 or WP_062252309.1 or WP_062252904.1 or WP_062252906.1 or WP_062252915.1 or WP_062252947.1 or WP_062253417.1 or WP_062253474.1 or WP_062254280.1

25. Beta-fructofuranosidase, EC 3.2.1.26
   H2O + Sucrose 6-phosphate -> D-Fructose + D-Glucose 6-phosphate  (cytosol)

26. Xylose isomerase, EC 5.3.1.5
   D-Glucose <-> D-Fructose  (cytosol)

27. Phosphoglucomutase, EC 5.4.2.5
   D-Glucose 1-phosphate <-> D-Glucose 6-phosphate  (cytosol)
   Genes: WP_062251282.1 or WP_062252062.1

28. Galactarate dehydratase, EC 4.2.1.42
   D-Galactarate -> 5-Dehydro-4-deoxy-D-glucarate + H2O  (cytosol)
   Genes: WP_062254041.1

29. 5-dehydro-4-deoxyglucarate aldolase, EC 4.1.2.20
   5-Dehydro-4-deoxy-D-glucarate -> 2-Hydroxy-3-oxopropanoate + Pyruvate  (cytosol)
   Genes: WP_062251281.1

30. Hydroxypyruvate isomerase, EC 5.3.1.22
   Hydroxypyruvate <-> 2-Hydroxy-3-oxopropanoate  (cytosol)
   Genes: WP_062254176.1

31. Tartronate semialdehyde reductase, EC 1.1.1.60
   2-Hydroxy-3-oxopropanoate + H+ + Nicotinamide adenine dinucleotide - reduced <-> (R)-Glycerate + Nicotinamide adenine dinucleotide  (cytosol)
   Genes: WP_062254174.1 or WP_062254931.1

32. Hydroxypyruvate reductase (NADH), EC 1.1.1.81
   H+ + Hydroxypyruvate + Nicotinamide adenine dinucleotide - reduced -> (R)-Glycerate + Nicotinamide adenine dinucleotide  (cytosol)
   Genes: WP_062251550.1

33. Lactaldehyde dehydrogenase, EC 1.2.1.22
   H2O + L-Lactaldehyde + Nicotinamide adenine dinucleotide -> 2 H+ + L-Lactate + Nicotinamide adenine dinucleotide - reduced  (cytosol)
   Genes: WP_062251764.1 or WP_062253639.1

34. 2-Oxobutanoate formate lyase, EC 2.3.1.54
   2-Oxobutanoate + Coenzyme A -> Formate + Propanoyl-CoA  (cytosol)
   Genes: WP_062251309.1 and WP_062251310.1

35. Phenylacetate-CoA ligase, EC 6.2.1.30
   ATP + Coenzyme A + Phenylacetic acid -> AMP + Phenylacetyl-CoA + Diphosphate  (cytosol)
   Genes: WP_062251489.1 or WP_062251999.1 or WP_062253966.1 or WP_083521935.1

36. Phosphoglycolate phosphatase, EC 3.1.3.18
   2-Phosphoglycolate + H2O -> Glycolate + Phosphate  (cytosol)
   Genes: WP_062251398.1 or WP_062252044.1 or WP_062252274.1

37. Glycolate oxidase
   Glycolate + Menaquinone 8 -> Glyoxylate + Menaquinol 8  (cytosol)
   Genes: WP_009303898.1 and WP_062253312.1

38. Phytase (periplasm)
   6 H2O + Myo-Inositol hexakisphosphate -> Myo-Inositol + 6 Phosphate  (periplasm)
   Genes: WP_062252751.1

39. Phosphomannomutase, EC 5.4.2.8
   D-Mannose 1-phosphate <-> D-Mannose 6-phosphate  (cytosol)
   Genes: WP_062251282.1

40. Mannose-6-phosphate isomerase, EC 5.3.1.8
   D-Mannose 6-phosphate <-> D-Fructose 6-phosphate  (cytosol)
   Genes: WP_062253038.1 or WP_083521992.1

41. Mannose 6-phosphate phosphatase
   H2O + D-Mannose 6-phosphate -> D-Mannose + Phosphate  (cytosol)
   Genes: WP_062251788.1

42. Hexokinase (D-mannose:ATP), EC 2.7.1.7
   ATP + D-Mannose -> ADP + H+ + D-Mannose 6-phosphate  (cytosol)

43. Propanal:ferredoxin oxidoreductase
   H2O + Propanal + Ferredoxin (oxidized form 4:2) -> 3 H+ + Propionate (n-C3:0) + Ferredoxin (reduced form 4:2)  (cytosol)
   Genes: WP_008683267.1

44. Phosphopentomutase, EC 5.4.2, 5.4.2.2, 5.4.2.7
   Alpha-D-Ribose 1-phosphate <-> Alpha-D-Ribose 5-phosphate  (cytosol)
   Genes: WP_062251282.1

45. UDPglucose 4-epimerase, EC 5.1.3.2
   UDPglucose <-> UDPgalactose  (cytosol)
   Genes: WP_008686203.1 or WP_062251371.1 or WP_062251577.1 or WP_062254352.1 or WP_083521993.1

Subsystem: Alternate Carbon Metabolism